Pyruvate fermentation to lactate in Halcyon senegalensis

Class: Fermentation. Proteins placed by automatic annotation (unreviewed entries).

Sub-pathway: (S)-lactate from pyruvate
Step 1 of 1: L-lactate dehydrogenase (EC 1.1.1.27). Genes: Ldha (HALSEN_R04463, A0A851YD52), Ldhb (HALSEN_R02973, A0A851YLI4)
  (S)-lactate + NAD(+) = pyruvate + NADH + H(+) [RHEA:23444]
